One subsystem of EMBL GEMs Hyphomonas adhaerens MHS 3, a genome-scale metabolic model of Hyphomonas adhaerens MHS 3: 10 reactions and 12 genes.
The model file names no subsystems; reactions are grouped by the subsystem or pathway that their identifiers have in BiGG, VMH, KEGG or MetaCyc, so a group may be only a fragment of its pathway.

1. Oxoglutarate dehydrogenase (dihydrolipoamide S-succinyltransferase), EC 2.3.1.61
   CoA + S Succinyldihydrolipoamide -> Succinyl-CoA + Dihydrolipoamide  (cytosol)
   Genes: WP_035570177.1

2. Succinyl-CoA synthetase (ADP-forming), EC 6.2.1.5
   ATP + CoA + Succinate <-> ADP + Phosphate + Succinyl-CoA  (cytosol)
   Genes: WP_035570175.1 and WP_035570176.1

3. Fumarase, EC 4.2.1.2
   Fumarate + H2O <-> L-Malate  (cytosol)
   Genes: WP_035570436.1

4. Malate dehydrogenase, EC 1.1.1.37
   L-Malate + NAD+ <-> H+ + NADH + Oxaloacetate  (cytosol)
   Genes: WP_035570458.1

5. Citrate synthase, EC 2.3.3.3
   Acetyl-CoA + H2O + Oxaloacetate -> Citrate + CoA + H+  (cytosol)
   Genes: WP_035569899.1 or WP_035569900.1 or WP_035572931.1

6. Aconitase, EC 4.2.1.3
   Citrate <-> Isocitrate  (cytosol)
   Genes: WP_035569552.1

7. Aconitase (half-reaction B, Isocitrate hydro-lyase), EC 4.2.1.3
   Cis-Aconitate + H2O <-> Isocitrate  (cytosol)
   Genes: WP_035569552.1

8. Isocitrate dehydrogenase (NADP), EC 1.1.1.42
   Isocitrate + NADP+ <-> 2-Oxoglutarate + CO2 + NADPH  (cytosol)
   Genes: WP_035571291.1

9. 2-Oxogluterate dehydrogenase, EC 2.3.1.61
   2-Oxoglutarate + CoA + NAD+ -> CO2 + NADH + Succinyl-CoA  (cytosol)
   Genes: WP_035569755.1 and WP_035570177.1 and WP_035571798.1

10. Aconitase (half-reaction A, Citrate hydro-lyase), EC 4.2.1.3
   Citrate <-> Cis-Aconitate + H2O  (cytosol)
   Genes: WP_035569552.1

Genes: WP_035569552.1, WP_035570177.1, WP_035569755.1, WP_035571798.1, WP_035569899.1, WP_035569900.1, WP_035572931.1, WP_035570436.1, WP_035571291.1, WP_035570458.1, WP_035570175.1, WP_035570176.1

Subsystem: Citric Acid Cycle